Photosynthesis > photophosphorylation > photosystem I > assembly and maintenance
Micromonas commoda, MapMan bin assignment (PLAZA 5.0)

Identifier: 1.1.4.3
Parent bin: Photosynthesis > photophosphorylation > photosystem I
Child terms with annotated genes: Photosynthesis > photophosphorylation > photosystem I > assembly and maintenance > assembly factor (HCF101) (1); Photosynthesis > photophosphorylation > photosystem I > assembly and maintenance > assembly factor (PPD1) (1); Photosynthesis > photophosphorylation > photosystem I > assembly and maintenance > assembly factor (YCF4) (1); Photosynthesis > photophosphorylation > photosystem I > assembly and maintenance > assembly factor (PYG7) (1); Photosynthesis > photophosphorylation > photosystem I > assembly and maintenance > assembly factor (PSA2) (1); Photosynthesis > photophosphorylation > photosystem I > assembly and maintenance > assembly factor (PSA3) (1)

Photosynthesis > photophosphorylation > photosystem I > assembly and maintenance > assembly factor (HCF101) (1):
MCO05G106

Photosynthesis > photophosphorylation > photosystem I > assembly and maintenance > assembly factor (PPD1) (1):
MCO08G333

Photosynthesis > photophosphorylation > photosystem I > assembly and maintenance > assembly factor (YCF4) (1):
- MCO14G322

Photosynthesis > photophosphorylation > photosystem I > assembly and maintenance > assembly factor (PYG7) (1):
- MCO16G319

Photosynthesis > photophosphorylation > photosystem I > assembly and maintenance > assembly factor (PSA2) (1):
MCO03G122

Photosynthesis > photophosphorylation > photosystem I > assembly and maintenance > assembly factor (PSA3) (1):
MCO09G217
